A KEGG organism pathway
Organism: Salmonella sp. SSDFZ69 (Prokaryotes > Bacteria > Enterobacteria > Salmonella)
Genes are placed on KEGG's reference pathway by orthology. The organism may not use every step.

Interactions and regulation (reference wiring, genes placed by orthology):
  C18G peptide activates EOS98_13400 [phoQ].
  EOS98_13400 [phoQ] activates EOS98_13395 [phoP].
  EOS98_13395 [phoP] induces expression of EOS98_15980 [pagP], EOS98_07560 [arnB], EOS98_07555 [arnC], EOS98_07550 [arnA], EOS98_07545 [arnD], EOS98_07540 [arnT], arnE, arnF and pmrD.
  pmrD activates EOS98_20845 [basR].
  EOS98_20845 [basR] induces expression of EOS98_07560 [arnB], EOS98_07555 [arnC], EOS98_07550 [arnA], EOS98_07545 [arnD], EOS98_07540 [arnT], arnE, arnF and eptA/mcr-1.
  pmrB activates EOS98_20845 [basR].
  C18G peptide inhibits EOS98_07035 [pgtE].
  EOS98_10855 [sapA] binds EOS98_10850 [sapB].
  EOS98_10800 [sapD] binds EOS98_10850 [sapB].
  EOS98_10795 [sapF] binds EOS98_10805 [sapC].
  nlpE activates cpxA.
  cpxA activates cpxR.
  cpxR induces expression of amiB/amiA/EOS98_04475 [amiABC], EOS98_13475 [ldtA_B_C_E], degP, dsbA, EOS98_01915 [PPIA] and marA.
  marA induces expression of EOS98_16720 [acrA], EOS98_16725 [acrB] and tolC.
  EOS98_16720 [acrA] binds EOS98_16725 [acrB].
  The complex of EOS98_16720 [acrA] + EOS98_16725 [acrB] binds tolC.
  EOS98_18065 [lpxA] activates KDO2-lipid A.

Genes:
  EOS98_13400: two-component system sensor histidine kinase PhoQ [K07637; EC 2.7.13.3]
  EOS98_13395: two-component system response regulator PhoP [K07660]
  EOS98_01105: kdo(2)-lipid A phosphoethanolamine 7''-transferase [K12975; EC 2.7.8.42]
  EOS98_15980: lipid IV(A) palmitoyltransferase PagP [K12973; EC 2.3.1.251]
  EOS98_07560: UDP-4-amino-4-deoxy-L-arabinose aminotransferase [K07806; EC 2.6.1.87]
  EOS98_07555: undecaprenyl-phosphate 4-deoxy-4-formamido-L-arabinose transferase [K10012; EC 2.4.2.53]
  EOS98_07550: bifunctional UDP-glucuronic acid decarboxylase/UDP-4-amino-4-deoxy-L-arabinose formyltransferase [K10011; EC 2.1.2.13, 1.1.1.305]
  EOS98_07545: 4-deoxy-4-formamido-L-arabinose-phosphoundecaprenol deformylase [K13014; EC 3.5.1.-]
  EOS98_07540: lipid IV(A) 4-amino-4-deoxy-L-arabinosyltransferase [K07264; EC 2.4.2.43]
  arnE (EOS98_07535): 4-amino-4-deoxy-L-arabinose-phosphoundecaprenol flippase subunit ArnE [K12962]
  arnF (EOS98_07530): 4-amino-4-deoxy-L-arabinose-phosphoundecaprenol flippase subunit ArnF [K12963]
  pmrD (EOS98_07525): signal transduction protein PmrD [K19238]
  pmrB (EOS98_20850): two-component system sensor histidine kinase PmrB [K07643; EC 2.7.13.3]
  EOS98_20845: two-component system response regulator PmrA [K07771]
  eptA (EOS98_20840): phosphoethanolamine transferase EptA [K03760; EC 2.7.8.43]
  mcr-1 (EOS98_24540): MCR-1 family phosphoethanolamine--lipid A transferase [K03760; EC 2.7.8.43]
  EOS98_10855: peptide ABC transporter substrate-binding protein SapA [K19226]
  EOS98_10850: peptide ABC transporter permease SapB [K19227]
  EOS98_10805: peptide ABC transporter permease SapC [K19228]
  EOS98_10800: peptide ABC transporter ATP-binding protein SapD [K19229]
  EOS98_10795: peptide ABC transporter ATP-binding protein SapF [K19230]
  EOS98_07035: omptin family outer membrane protease PgtE [K08477; EC 3.4.21.-]
  nlpE (EOS98_18000): envelope stress response activation lipoprotein NlpE [K06079]
  cpxA (EOS98_22020): envelope stress sensor histidine kinase CpxA [K07640; EC 2.7.13.3]
  cpxR (EOS98_22015): envelope stress response regulator transcription factor CpxR [K07662]
  amiB (EOS98_20455): N-acetylmuramoyl-L-alanine amidase AmiB [K01448; EC 3.5.1.28]
  EOS98_04475: AMIN domain-containing protein [K01448; EC 3.5.1.28]
  amiA (EOS98_06715): N-acetylmuramoyl-L-alanine amidase AmiA [K01448; EC 3.5.1.28]
  EOS98_13475: LysM peptidoglycan-binding domain-containing protein [K19236]
  degP (EOS98_18160): serine endoprotease DegP [K04771; EC 3.4.21.107]
  dsbA (EOS98_22345): thiol:disulfide interchange protein DsbA [K03673; EC 1.8.4.15]
  EOS98_01915: peptidylprolyl isomerase A [K03767; EC 5.2.1.8]
  marA (EOS98_11835): MDR efflux pump AcrAB transcriptional activator MarA [K13632]
  EOS98_16720: multidrug efflux RND transporter periplasmic adaptor subunit AcrA [K03585]
  EOS98_16725: efflux RND transporter permease subunit [K18138]
  tolC (EOS98_03380): outer membrane channel protein TolC [K12340]
  EOS98_18065: acyl-ACP--UDP-N-acetylglucosamine O-acyltransferase [K00677; EC 2.3.1.129]

The pathway described above: Cationic antimicrobial peptide (CAMP) resistance - Salmonella sp. SSDFZ69
KEGG pathway salz01503
Class: Human Diseases > Drug resistance: antimicrobial

Cationic antimicrobial peptides (CAMPs) play an important role in host defense against microbial infection and are key components of the innate immune response. These are found among all classes of life ranging from prokaryotes to humans. In addition to the natural peptides, thousands of synthetic variants have been produced. CAMPs weaken the integrity of the bacterial inner and outer membranes and subsequently kill bacterial cells. On the other hand, bacteria have developed a number of mechanisms against CAMPs. These resistance mechanisms include decreased affinity to CAMPs by substitution of anionic cell surface constituents with cationic molecules; biosynthesis and crosslinking of cell envelope components; external trapping mechanisms that bind or neutralize the CAMPs by direct secretion of proteins, or the release of CAMPs binding molecules from the host cell surface; membrane efflux pumps; and production of peptidases.
